External stimuli response > symbiont
Oryza alta, MapMan bin assignment (PLAZA 5.0)

Identifier: 26.10
Parent bin: External stimuli response
Child terms with annotated genes: External stimuli response > symbiont > symbiosis signalling pathway (41); External stimuli response > symbiont > arbuscule branching (4); External stimuli response > symbiont > lipid biosynthesis (2); External stimuli response > symbiont > solute transport (5)

External stimuli response > symbiont > symbiosis signalling pathway (41):
GWHGAZTO000326, GWHGAZTO000633, GWHGAZTO001363, GWHGAZTO001649, GWHGAZTO004669, GWHGAZTO006178, GWHGAZTO015627, GWHGAZTO016954, GWHGAZTO021962, GWHGAZTO022266, GWHGAZTO022953, GWHGAZTO023223, GWHGAZTO024562, GWHGAZTO027568, GWHGAZTO027569, GWHGAZTO030263, GWHGAZTO035486, GWHGAZTO036664, GWHGAZTO040420, GWHGAZTO040485, GWHGAZTO042483, GWHGAZTO044698, GWHGAZTO052349, GWHGAZTO052601, GWHGAZTO054027,
GWHGAZTO054102, GWHGAZTO057045, GWHGAZTO058494, GWHGAZTO061495, GWHGAZTO067484, GWHGAZTO068693, GWHGAZTO074665, GWHGAZTO075743, GWHGAZTO077425, GWHGAZTO079953, GWHGAZTO084395, GWHGAZTO085562, GWHGAZTO090184, GWHGAZTO092213, GWHGAZTO098750, GWHGAZTO099016

External stimuli response > symbiont > arbuscule branching (4):
GWHGAZTO006480, GWHGAZTO012098, GWHGAZTO058818, GWHGAZTO064144

External stimuli response > symbiont > lipid biosynthesis (2):
GWHGAZTO002883, GWHGAZTO008524

External stimuli response > symbiont > solute transport (5):
GWHGAZTO004207, GWHGAZTO051258, GWHGAZTO056531, GWHGAZTO090056, GWHGAZTO097694
